# Protein homeostasis > protein quality control > ER Quality Control (ERQC) machinery > calnexin/calreticulin chaperone system > CNX-CRT cycle > lectin chaperone (CRT)

Organism: Dioscorea dumetorum
Source: MapMan bin assignment (PLAZA 5.0)

Genes assigned to this bin (11):
DDU082G0012, DDU145G0053, DDU147G0012, DDU259G0010, DDU269G0008, DDU272G0282, DDU479G0232, DDU512G0089, DDU524G0577, DDU556G0805, DDU739G0155

Identifier: 19.1.1.1.1.2
Parent bin: Protein homeostasis > protein quality control > ER Quality Control (ERQC) machinery > calnexin/calreticulin chaperone system > CNX-CRT cycle
